Carotenoid biosynthesis in Candidatus Methylopumilus turicensis
Subsystem of KBase model GCF_000953015.1, a genome-scale metabolic model of Candidatus Methylopumilus turicensis. It holds 3 reactions and 3 genes.
The model file names no subsystems; reactions are grouped by the subsystem or pathway that their identifiers have in BiGG, VMH, KEGG or MetaCyc, so a group may be only a fragment of its pathway.

reaction | equation | compartment | EC | gene rule | PMID
Geranylgeranyl-diphosphate:geranylgeranyl-diphosphate geranylgeranyltransferase | 2 Geranylgeranyl diphosphate => PPi + H+ + Prephytoene diphosphate | cytosol | 2.5.1.32, 2.5.1.99 | BN1209_RS03930 and BN1209_RS01675 and BN1209_RS03935 | -
prephytoene diphosphate:geranylgeranyl-diphosphate geranylgeranyltransferase | Prephytoene diphosphate => PPi + H+ + 15-cis-Phytoene | cytosol | 2.5.1.32 | BN1209_RS03930 and BN1209_RS01675 and BN1209_RS03935 | -
prephytoene diphosphate:geranylgeranyl-diphosphate geranylgeranyltransferase | Prephytoene diphosphate => PPi + H+ + Phytoene | cytosol | 2.5.1.32 | BN1209_RS03930 and BN1209_RS01675 and BN1209_RS03935 | -